Organism: Chenopodium quinoa
Source: MapMan bin assignment (PLAZA 5.0)

Large subunit (2):
- LOC110694082 (3-isopropylmalate dehydratase large subunit, chloroplastic-like)
- LOC110737871 (3-isopropylmalate dehydratase large subunit, chloroplastic-like)

Small subunit (2):
LOC110722819 LOC110732357

MapMan bin: Amino acid metabolism > biosynthesis > pyruvate family > pyruvate-derived amino acids > leucine > isopropylmalate isomerase heterodimer
Identifier: 4.1.3.2.5.2
Parent bin: Amino acid metabolism > biosynthesis > pyruvate family > pyruvate-derived amino acids > leucine
Child terms with annotated genes: Amino acid metabolism > biosynthesis > pyruvate family > pyruvate-derived amino acids > leucine > isopropylmalate isomerase heterodimer > large subunit (2); Amino acid metabolism > biosynthesis > pyruvate family > pyruvate-derived amino acids > leucine > isopropylmalate isomerase heterodimer > small subunit (2)
